Pathway: Sulfur relay system - Flavobacterium okayamense
KEGG pathway fok04122
Organism: Flavobacterium okayamense (Prokaryotes > Bacteria > Bacteroidota > Flavobacterium)
Genes are placed on KEGG's reference pathway by orthology. The organism may not use every step.
Only part of this genome's gene assignments is listed here.
Class: Genetic Information Processing > Folding, sorting and degradation

Genes
- mnmA (KK2020170_24170): tRNA-uridine 2-sulfurtransferase [K00566; EC 2.8.1.13]
